CLPS: predicted functional interactions
Reactome functional interaction network. Organism: Homo sapiens.

- CLPS has a predicted functional interaction (classifier score) with PNLIPRP1 (0.89), PNLIPRP2 (0.89).